Glycolysis / Gluconeogenesis in Mangrovimonas yunxiaonensis LY01
Subsystem of EMBL GEMs Mangrovimonas yunxiaonensis LY01, a genome-scale metabolic model of Mangrovimonas yunxiaonensis LY01. It holds 17 reactions and 19 genes.
The model file names no subsystems; reactions are grouped by the subsystem or pathway that their identifiers have in BiGG, VMH, KEGG or MetaCyc, so a group may be only a fragment of its pathway.

- Ethanol + NADP+ <-> Acetaldehyde + H+ + NADPH in the cytosol. Alcohol dehydrogenase (ethanol, NADP) (EC 1.1.1.1, 1.1.1.184, 1.1.1.2), encoded by WP_036123869.1.
- D-Glycerate 2-phosphate <-> H2O + Phosphoenolpyruvate in the cytosol. Enolase (EC 4.2.1.11), encoded by WP_036121845.1.
- ADP + H+ + Phosphoenolpyruvate -> ATP + Pyruvate in the cytosol. Pyruvate kinase (EC 2.7.1.40), encoded by WP_036120415.1 or WP_036120427.1.
- NAD+ + Dihydrolipolprotein -> H+ + NADH + Lipoylprotein in the cytosol. Glycine-cleavage complex (EC 1.8.1.4), encoded by WP_036123117.1.
- GTP + Oxaloacetate -> CO2 + GDP + Phosphoenolpyruvate in the cytosol. PEPCK re (EC 4.1.1.32), encoded by WP_036120928.1.
- D-Glucose 6-phosphate <-> D-Fructose 6-phosphate in the cytosol. Glucose-6-phosphate isomerase (EC 5.3.1.9), encoded by WP_036120640.1.
- ATP + D-Fructose 6-phosphate -> ADP + D-Fructose 1,6-bisphosphate + H+ in the cytosol. Phosphofructokinase (EC 2.7.1.11), encoded by WP_036123959.1.
- D-Fructose 1,6-bisphosphate <-> Dihydroxyacetone phosphate + Glyceraldehyde 3-phosphate in the cytosol. Fructose-bisphosphate aldolase (EC 4.1.2.13), encoded by WP_036121508.1.
- Dihydroxyacetone phosphate <-> Glyceraldehyde 3-phosphate in the cytosol. Triose-phosphate isomerase (EC 5.3.1.1), encoded by WP_036120194.1 or WP_036122302.1.
- Glyceraldehyde 3-phosphate + NAD+ + Phosphate <-> 3-Phospho-D-glyceroyl phosphate + H+ + NADH in the cytosol. Glyceraldehyde-3-phosphate dehydrogenase (EC 1.2.1.59), encoded by WP_036117862.1 or WP_036121639.1 or WP_036123957.1.
- 3-Phospho-D-glyceroyl phosphate + H+ + NADPH -> Glyceraldehyde 3-phosphate + NADP+ + Phosphate in the cytosol. Glyceraldehyde-3-phosphate dehydrogenase (NAD(P)+) (phosphorylating) (EC 1.2.1.59), encoded by WP_036121639.1.
- 3-Phospho-D-glycerate + ATP <-> 3-Phospho-D-glyceroyl phosphate + ADP in the cytosol. Phosphoglycerate kinase (EC 2.7.2.3), encoded by WP_036120194.1.
- D-Fructose 1,6-bisphosphate + H2O -> D-Fructose 6-phosphate + Phosphate in the cytosol. Fructose-bisphosphatase (EC 3.1.3.11), encoded by WP_036119350.1.
- D-Glycerate 2-phosphate <-> 3-Phospho-D-glycerate in the cytosol. Phosphoglycerate mutase (EC 5.4.2.12), encoded by WP_036118516.1 or WP_036121582.1.
- Glycogen + Phosphate -> D-Glucose 1-phosphate in the cytosol. Glycogen phosphorylase, no gene assigned.
- ATP + D-Glucose 1-phosphate + H+ -> ADPglucose + Diphosphate in the cytosol. Glucose-1-phosphate adenylyltransferase (EC 2.7.7.27), no gene assigned.
- ADPglucose -> ADP + Glycogen + H+ in the cytosol. Glycogen synthase (ADPGlc) (EC 2.4.1.21), encoded by WP_036120583.1 or WP_036123792.1.